Pentose phosphate pathway in Spirosoma montaniterrae DY10
Subsystem of EMBL GEMs Spirosoma montaniterrae DY10, a genome-scale metabolic model of Spirosoma montaniterrae DY10. It holds 12 reactions and 15 genes.
The model file names no subsystems; reactions are grouped by the subsystem or pathway that their identifiers have in BiGG, VMH, KEGG or MetaCyc, so a group may be only a fragment of its pathway.

1. Glucose 6-phosphate dehydrogenase, EC 1.1.1.49
   D-Glucose 6-phosphate + NADP+ <=> 6-phospho-D-glucono-1,5-lactone + H+ + NADPH  (cytosol)
   Genes: WP_077130610.1

2. 6-phosphogluconolactonase, EC 3.1.1.31
   6-phospho-D-glucono-1,5-lactone + H2O => 6-Phospho-D-gluconate + H+  (cytosol)
   Genes: WP_077130611.1

3. 6-phosphogluconate dehydratase, EC 4.2.1.12
   6-Phospho-D-gluconate => 2-Dehydro-3-deoxy-D-gluconate 6-phosphate + H2O  (cytosol)
   Genes: WP_077131261.1

4. 2-dehydro-3-deoxy-phosphogluconate aldolase, EC 4.1.2.55
   2-Dehydro-3-deoxy-D-gluconate 6-phosphate => Glyceraldehyde 3-phosphate + Pyruvate  (cytosol)
   Genes: WP_077131274.1 or WP_077131825.1

5. Transaldolase, EC 2.2.1.2
   Glyceraldehyde 3-phosphate + Sedoheptulose 7-phosphate <=> D-Erythrose 4-phosphate + D-Fructose 6-phosphate  (cytosol)
   Genes: WP_077129663.1

6. Sedoheptulose 1,7-bisphosphate D-glyceraldehyde-3-phosphate-lyase, EC 4.1.2.13
   Sedoheptulose 1,7-bisphosphate <=> Dihydroxyacetone phosphate + D-Erythrose 4-phosphate  (cytosol)
   Genes: WP_077131531.1

7. Transketolase, EC 2.2.1.1
   D-Erythrose 4-phosphate + D-Xylulose 5-phosphate <=> D-Fructose 6-phosphate + Glyceraldehyde 3-phosphate  (cytosol)
   Genes: (WP_077130482.1 and WP_077130485.1) or (WP_077130482.1 and WP_083732969.1) or (WP_077131560.1 and WP_083732969.1)

8. Transketolase, EC 2.2.1.1
   Alpha-D-Ribose 5-phosphate + D-Xylulose 5-phosphate <=> Glyceraldehyde 3-phosphate + Sedoheptulose 7-phosphate  (cytosol)
   Genes: (WP_077130482.1 and WP_077130485.1) or (WP_077130482.1 and WP_083732969.1) or (WP_077131560.1 and WP_083732969.1)

9. Phosphofructokinase (s7p), EC 2.7.1.11
   ATP + Sedoheptulose 7-phosphate => ADP + H+ + Sedoheptulose 1,7-bisphosphate  (cytosol)
   Genes: WP_077132186.1

10. Phosphogluconate dehydrogenase, EC 1.1.1.44
   6-Phospho-D-gluconate + NADP+ => CO2 + NADPH + D-Ribulose 5-phosphate  (cytosol)
   Genes: WP_077133693.1

11. Ribulose 5-phosphate 3-epimerase, EC 5.1.3.1
   D-Ribulose 5-phosphate <=> D-Xylulose 5-phosphate  (cytosol)
   Genes: WP_077133976.1

12. Ribose-5-phosphate isomerase, EC 5.3.1.6
   Alpha-D-Ribose 5-phosphate <=> D-Ribulose 5-phosphate  (cytosol)
   Genes: WP_077130609.1